Organism: Caldibacillus thermoamylovorans SSBM, genome GCF_003096215.1 (Bacilli); 11 of 12 orthologous groups of one pathway present.

- ModA, ABC-type molybdate transport system, periplasmic component (COG0725): CQJ30_RS02245 (WP_051988950.1, 259 aa)
- ModB, ABC-type molybdate transport system, permease component (COG4149): CQJ30_RS02240 (WP_034767414.1, 220 aa)
- MoaA, GTP 3',8-cyclase MoaA (COG2896; EC 4.1.99.22): CQJ30_RS02290 (WP_108897375.1, 336 aa)
- MoaC, Molybdenum cofactor biosynthesis enzyme MoaC (COG0315; EC 4.6.1.17): CQJ30_RS02235 (WP_108897370.1, 162 aa)
- MoaE, Molybdopterin synthase catalytic subunit MoaE (COG0314; EC 2.8.1.12): CQJ30_RS02275 (WP_041902558.1, 157 aa)
- MoaD, Molybdopterin synthase sulfur carrier subunit MoaD (COG1977; EC 2.8.1.12): CQJ30_RS02270 (WP_108897373.1, 77 aa)
- MobA, Molybdopterin-guanine dinucleotide biosynthesis protein A (COG0746; EC 2.7.7.77): CQJ30_RS02255 (WP_108897371.1, 204 aa)
- MobB, Molybdopterin-guanine dinucleotide biosynthesis adapter protein (COG1763): CQJ30_RS02265 (WP_108897372.1, 164 aa)
- ThiF, Molybdopterin biosynthesis adenylyltransferase (COG0476; EC 2.7.7.80): CQJ30_RS02285 (WP_108897374.1, 336 aa), CQJ30_RS03810 (WP_108897542.1, 202 aa)
- MoeA, Molybdopterin Mo-transferase (COG0303; EC 2.10.1.1): CQJ30_RS02280 (WP_041847981.1, 418 aa)
- MoaB, Molybdopterin adenylyltransferase MoaB/MogA (COG0521; EC 2.7.7.75): CQJ30_RS02250 (WP_095141824.1, 169 aa)
Not found in this genome: ModC (COG4148)

Pathway or system: Molybdopterin biosynthesis.
